Monobactam biosynthesis - Legionella lansingensis
KEGG pathway llg00261
Organism: Legionella lansingensis (Prokaryotes > Bacteria > other Gammaproteobacteria > Legionella)
The steps and any description are KEGG's general ones. This genome's genes are matched to them by orthology.
Class: Metabolism > Biosynthesis of other secondary metabolites

[Reactions]
- L-Aspartate => 4-Phospho-L-aspartate. ATP + L-Aspartate <=> ADP + 4-Phospho-L-aspartate (R00480, EC 2.7.2.4). Catalysed by aspartate kinase: lysAC_2 (44548918_00756); bifunctional diaminopimelate decarboxylase / aspartate kinase: lysAC_1 (44548918_00744).
- Pyruvate + L-Aspartate 4-semialdehyde => (2S,4S)-4-Hydroxy-2,3,4,5-tetrahydrodipicolinate. L-Aspartate 4-semialdehyde + Pyruvate <=> (2S,4S)-4-Hydroxy-2,3,4,5-tetrahydrodipicolinate + H2O (R10147, EC 4.3.3.7). Catalysed by 4-hydroxy-tetrahydrodipicolinate synthase: dapA (44548918_01961).
- (2S,4S)-4-Hydroxy-2,3,4,5-tetrahydrodipicolinate => 2,3,4,5-Tetrahydrodipicolinate. 2,3,4,5-Tetrahydrodipicolinate + NAD+ + H2O <=> (2S,4S)-4-Hydroxy-2,3,4,5-tetrahydrodipicolinate + NADH + H+ (R04198, EC 1.17.1.8). Catalysed by 4-hydroxy-tetrahydrodipicolinate reductase: dapB (44548918_00144).
- (2S,4S)-4-Hydroxy-2,3,4,5-tetrahydrodipicolinate => 2,3,4,5-Tetrahydrodipicolinate. 2,3,4,5-Tetrahydrodipicolinate + NADP+ + H2O <=> (2S,4S)-4-Hydroxy-2,3,4,5-tetrahydrodipicolinate + NADPH + H+ (R04199, EC 1.17.1.8). Catalysed by 4-hydroxy-tetrahydrodipicolinate reductase: dapB.

[Other genes on the map]
- asd (44548918_00616): aspartate-semialdehyde dehydrogenase [K00133; EC 1.2.1.11]
